# Aminoacyl-tRNA biosynthesis - Azospirillum argentinense
KEGG pathway aare00970
Organism: Azospirillum argentinense (Prokaryotes > Bacteria > Alphaproteobacteria > Azospirillum)
The steps and any description are KEGG's general ones. This genome's genes are matched to them by orthology.
Class: Genetic Information Processing > Translation

## Reactions
* L-Tyrosine => L-Tyrosyl-tRNA(Tyr). ATP + L-Tyrosine + tRNA(Tyr) <=> AMP + Diphosphate + L-Tyrosyl-tRNA(Tyr) (R02918, EC 6.1.1.1). Catalysed by tyrosyl-tRNA synthetase: D3093_13880, D3093_19015.
* L-Alanine => L-Alanyl-tRNA. ATP + L-Alanine + tRNA(Ala) <=> AMP + Diphosphate + L-Alanyl-tRNA (R03038, EC 6.1.1.7). Catalysed by alanyl-tRNA synthetase: D3093_34180, D3093_05220.
* L-Arginine => L-Arginyl-tRNA(Arg). ATP + L-Arginine + tRNA(Arg) <=> AMP + Diphosphate + L-Arginyl-tRNA(Arg) (R03646, EC 6.1.1.19). Catalysed by arginyl-tRNA synthetase: D3093_17290.
* L-Asparaginyl-tRNA(Asn) => L-Aspartyl-tRNA(Asn). L-Asparaginyl-tRNA(Asn) + L-Glutamate + Orthophosphate + ADP <=> L-Aspartyl-tRNA(Asn) + L-Glutamine + ATP + H2O (R04212, EC 6.3.5.6). Catalysed by aspartyl-tRNA(Asn)/glutamyl-tRNA(Gln) amidotransferase subunit A: gatA (D3093_14900), D3093_23755, D3093_26585, D3093_28115, D3093_28285, D3093_31420; aspartyl-tRNA(Asn)/glutamyl-tRNA(Gln) amidotransferase subunit B: D3093_14905; aspartyl-tRNA(Asn)/glutamyl-tRNA(Gln) amidotransferase subunit C: gatC (D3093_14895).
* L-Cysteine => L-Cysteinyl-tRNA(Cys). ATP + L-Cysteine + tRNA(Cys) <=> AMP + Diphosphate + L-Cysteinyl-tRNA(Cys) (R03650, EC 6.1.1.16). Catalysed by cysteinyl-tRNA synthetase: D3093_12370.
* Glutaminyl-tRNA => L-Glutamyl-tRNA(Gln). Glutaminyl-tRNA + L-Glutamate + Orthophosphate + ADP <=> L-Glutamyl-tRNA(Gln) + L-Glutamine + ATP + H2O (R03905, EC 6.3.5.7). Catalysed by aspartyl-tRNA(Asn)/glutamyl-tRNA(Gln) amidotransferase subunit A: gatA, D3093_23755, D3093_26585, D3093_28115, D3093_28285, D3093_31420; aspartyl-tRNA(Asn)/glutamyl-tRNA(Gln) amidotransferase subunit B: D3093_14905; aspartyl-tRNA(Asn)/glutamyl-tRNA(Gln) amidotransferase subunit C: gatC.
* Glycine => Glycyl-tRNA(Gly). ATP + Glycine + tRNA(Gly) <=> AMP + Diphosphate + Glycyl-tRNA(Gly) (R03654, EC 6.1.1.14). Catalysed by glycyl-tRNA synthetase beta chain: D3093_06240.
* L-Histidine => L-Histidyl-tRNA(His). ATP + L-Histidine + tRNA(His) <=> AMP + Diphosphate + L-Histidyl-tRNA(His) (R03655, EC 6.1.1.21). Catalysed by histidyl-tRNA synthetase: D3093_12610.
* L-Isoleucine => L-Isoleucyl-tRNA(Ile). ATP + L-Isoleucine + tRNA(Ile) <=> AMP + Diphosphate + L-Isoleucyl-tRNA(Ile) (R03656, EC 6.1.1.5). Catalysed by isoleucyl-tRNA synthetase: D3093_13160.
* L-Leucine => L-Leucyl-tRNA. ATP + L-Leucine + tRNA(Leu) <=> AMP + Diphosphate + L-Leucyl-tRNA (R03657, EC 6.1.1.4). Catalysed by leucyl-tRNA synthetase: D3093_09960.
* L-Lysine => L-Lysyl-tRNA. ATP + L-Lysine + tRNA(Lys) <=> AMP + Diphosphate + L-Lysyl-tRNA (R03658, EC 6.1.1.6). Catalysed by lysyl-tRNA synthetase, class I: D3093_11505.
* L-Methionine => L-Methionyl-tRNA. ATP + L-Methionine + tRNA(Met) <=> AMP + Diphosphate + L-Methionyl-tRNA (R03659, EC 6.1.1.10). Catalysed by methionyl-tRNA synthetase: D3093_02490.
* L-Methionyl-tRNA + 10-Formyltetrahydrofolate <=> Tetrahydrofolate + N-Formylmethionyl-tRNA (R03940, EC 2.1.2.9). Catalysed by methionyl-tRNA formyltransferase: D3093_07525.
* L-Phenylalanine => L-Phenylalanyl-tRNA(Phe). ATP + L-Phenylalanine + tRNA(Phe) <=> AMP + Diphosphate + L-Phenylalanyl-tRNA(Phe) (R03660, EC 6.1.1.20). Catalysed by phenylalanyl-tRNA synthetase alpha chain: D3093_09010; phenylalanyl-tRNA synthetase beta chain: D3093_09005.
* L-Proline => L-Prolyl-tRNA(Pro). ATP + L-Proline + tRNA(Pro) <=> AMP + Diphosphate + L-Prolyl-tRNA(Pro) (R03661, EC 6.1.1.15). Catalysed by prolyl-tRNA synthetase: D3093_01200.
* L-Serine => L-Seryl-tRNA(Ser). ATP + L-Serine + tRNA(Ser) <=> AMP + Diphosphate + L-Seryl-tRNA(Ser) (R03662, EC 6.1.1.11). Catalysed by seryl-tRNA synthetase: D3093_17235.
* L-Threonine => L-Threonyl-tRNA(Thr). ATP + L-Threonine + tRNA(Thr) <=> AMP + Diphosphate + L-Threonyl-tRNA(Thr) (R03663, EC 6.1.1.3). Catalysed by threonyl-tRNA synthetase: thrS (D3093_11815).
* L-Tryptophan => L-Tryptophanyl-tRNA(Trp). ATP + L-Tryptophan + tRNA(Trp) <=> AMP + Diphosphate + L-Tryptophanyl-tRNA(Trp) (R03664, EC 6.1.1.2). Catalysed by tryptophanyl-tRNA synthetase: trpS (D3093_10185).
* L-Valine => L-Valyl-tRNA(Val). ATP + L-Valine + tRNA(Val) <=> AMP + Diphosphate + L-Valyl-tRNA(Val) (R03665, EC 6.1.1.9). Catalysed by valyl-tRNA synthetase: D3093_02525.
* L-Aspartate => L-Aspartyl-tRNA(Asp). tRNA(Asp) + L-Aspartate + ATP <=> L-Aspartyl-tRNA(Asp) + Diphosphate + AMP (R05577, EC 6.1.1.12). Catalysed by aspartyl-tRNA synthetase: aspS (D3093_14355).
* L-Glutamate => L-Glutamyl-tRNA(Glu). tRNA(Glu) + L-Glutamate + ATP <=> L-Glutamyl-tRNA(Glu) + Diphosphate + AMP (R05578, EC 6.1.1.17). Catalysed by glutamyl-tRNA synthetase: D3093_01345, D3093_12375.
* L-Serine => L-Seryl-tRNA(Sec). ATP + L-Serine + tRNA(Sec) <=> AMP + Diphosphate + L-Seryl-tRNA(Sec) (R08218, EC 6.1.1.11). Catalysed by seryl-tRNA synthetase: D3093_17235.

## Other genes on the map
* D3093_05015: tRNA-Arg [K14219]
* D3093_10460: tRNA-Arg [K14219]
* D3093_15180: tRNA-Gln [K14223]
* D3093_10800: tRNA-Gly [K14225]
* D3093_11080: tRNA-Gly [K14225]
* D3093_28410: tRNA-Gly [K14225]
* D3093_18935: tRNA-Gly [K14225]
* D3093_34570: tRNA-Gly [K14225]
* D3093_05415: tRNA-Lys [K14229]
* D3093_05420: tRNA-Lys [K14229]
* D3093_17580: tRNA-Met [K14230]
* D3093_19985: tRNA-Met [K14230]
* D3093_23980: tRNA-Met [K14230]
* D3093_04425: tRNA-Thr [K14234]
* D3093_21425: tRNA-Thr [K14234]
* D3093_23230: tRNA-Trp [K14235]
* D3093_05665: tRNA-Trp [K14235]
* D3093_13500: tRNA-Val [K14237]
